Curtobacterium flaccumfaciens NIB Z 1289

Carbohydrate-active enzymes of this genome, by CAZy family (locus or protein name [GenBank protein]).
Taxonomy ID: 2035
Lineage: cellular organisms; Bacteria; Bacillati; Actinomycetota; Actinomycetes; Micrococcales; Microbacteriaceae; Curtobacterium
Glycoside Hydrolases (GH) in 68 proteins; GlycosylTransferases (GT) in 59 proteins; Carbohydrate Esterases (CE) in 4 proteins; Carbohydrate-Binding Modules (CBM) in 13 proteins

GH1 (1): ACL00S_02330 [XNN82816.1]
GH2 (4): ACL00S_02460 [XNN81546.1]; ACL00S_06315 [XNN82278.1]; ACL00S_02260 [XNN81509.1]; ACL00S_14580 [XNN80550.1]
GH3 (2): ACL00S_03750 (fragment) [XNN82823.1]; ACL00S_14365 [XNN80510.1]
GH5 (1): ACL00S_05190 [XNN82068.1]
GH6 (2): ACL00S_05585 [XNN82144.1]; ACL00S_11125 [XNN79902.1]
GH8 (1): ACL00S_04880 [XNN82012.1]
GH10 (1): ACL00S_14115 [XNN80462.1]
GH12 (1): ACL00S_17460 [XNN82976.1]
GH13 (6): ACL00S_10280 [XNN79746.1]; ACL00S_01865 [XNN81434.1]; ACL00S_04900 (TreY) [XNN82016.1]; ACL00S_12815 [XNN82789.1]; ACL00S_12965 [XNN80244.1]; ACL00S_09130 (TreS) [XNN79529.1]
GH15 (2): ACL00S_07095 [XNN82431.1]; ACL00S_01815 [XNN81424.1]
GH16 (2): ACL00S_07755 [XNN82554.1]; ACL00S_10660 [XNN79816.1]
GH18 (2): ACL00S_03755 [XNN81797.1]; ACL00S_05200 [XNN82070.1]
GH20 (2): ACL00S_02550 [XNN81564.1]; ACL00S_14170 [XNN80473.1]
GH25 (1): ACL00S_11160 [XNN79909.1]
GH26 (1): ACL00S_07940 [XNN82590.1]
GH28 (1): ACL00S_17430 (fragment) [XNN82974.1]
GH31 (1): ACL00S_06080 [XNN82236.1]
GH35 (1): ACL00S_13000 [XNN80251.1]
GH36 (3): ACL00S_06345 [XNN82284.1]; ACL00S_12530 [XNN80162.1]; ACL00S_06310 [XNN82277.1]
GH38 (2): ACL00S_05195 [XNN82069.1]; ACL00S_15310 [XNN80690.1]
GH42 (3): ACL00S_01210 [XNN81304.1]; ACL00S_14140 [XNN80467.1]; ACL00S_06305 [XNN82276.1]
GH43 (1): ACL00S_06180 [XNN82254.1]
GH51 (1): ACL00S_13025 [XNN80255.1]
GH55 (1): ACL00S_13085 [XNN80267.1]
GH65 (1): ACL00S_16275 [XNN80878.1]
GH78 (1): ACL00S_12660 [XNN80186.1]
GH92 (2): ACL00S_15240 [XNN80676.1]; ACL00S_16395 [XNN80902.1]
GH114 (1): ACL00S_16120 [XNN82804.1]
GH127 (1): ACL00S_12925 [XNN80236.1]
GH184 (3): ACL00S_18030 [XNN82888.1]; ACL00S_17615 [XNN82959.1]; ACL00S_06595 [XNN82333.1]
GHnc (6): ACL00S_12685 [XNN80191.1]; ACL00S_03655 (OpgC) [XNN81778.1]; ACL00S_12340 [XNN80125.1]; ACL00S_13145 [XNN80279.1]; ACL00S_11105 [XNN79899.1]; ACL00S_11450 [XNN79965.1]
GHnc+CBM50 (1): ACL00S_01515 [XNN81364.1]
GT2 (17): ACL00S_10680 [XNN79820.1]; ACL00S_11045 [XNN79887.1]; ACL00S_01665 [XNN81394.1]; ACL00S_04890 [XNN82014.1]; ACL00S_02835 [XNN81620.1]; ACL00S_11010 [XNN79880.1]; ACL00S_03645 [XNN81776.1]; ACL00S_04865 [XNN82009.1]; ACL00S_10630 [XNN79810.1]; ACL00S_04590 [XNN81957.1]; ACL00S_07935 [XNN82589.1]; ACL00S_11075 [XNN79893.1]; ACL00S_10675 [XNN79819.1]; ACL00S_11055 [XNN79889.1]; ACL00S_10635 [XNN79811.1]; ACL00S_03395 [XNN81729.1]; ACL00S_13735 [XNN80390.1]
GT2+GTnc (1): ACL00S_11015 [XNN79881.1]
GT4 (16): ACL00S_11175 [XNN79912.1]; ACL00S_02365 [XNN81528.1]; ACL00S_02385 [XNN81532.1]; ACL00S_10655 [XNN79815.1]; ACL00S_07695 [XNN82542.1]; ACL00S_08645 [XNN82726.1]; ACL00S_11100 [XNN79898.1]; ACL00S_11050 [XNN79888.1]; ACL00S_11305 [XNN79938.1]; ACL00S_02845 [XNN81622.1]; ACL00S_09120 [XNN82756.1]; ACL00S_09150 (GlgA) [XNN79533.1]; ACL00S_07390 [XNN82485.1]; ACL00S_06620 [XNN82338.1]; ACL00S_02380 [XNN81531.1]; ACL00S_02825 [XNN81618.1]
GT9 (3): ACL00S_08665 [XNN79443.1]; ACL00S_08625 [XNN82722.1]; ACL00S_08655 [XNN79441.1]
GT14 (1): ACL00S_02870 [XNN81627.1]
GT20 (1): ACL00S_10780 (OtsA) [XNN79836.1]
GT26 (1): ACL00S_02820 [XNN81617.1]
GT28 (1): ACL00S_06980 (MurG) [XNN82409.1]
GT39 (1): ACL00S_13555 [XNN80355.1]
GT51 (3): ACL00S_04695 [XNN81976.1]; ACL00S_13070 [XNN80264.1]; ACL00S_11520 [XNN79977.1]
GT81 (1): ACL00S_05950 [XNN82212.1]
GT119 (2): ACL00S_06975 (FtsW) [XNN82408.1]; ACL00S_00095 [XNN81090.1]
GT133 (1): ACL00S_02375 [XNN81530.1]
GTnc (9): ACL00S_10670 [XNN79818.1]; ACL00S_11120 (fragment) [XNN79901.1]; ACL00S_10975 [XNN79873.1]; ACL00S_04600 [XNN82731.1]; ACL00S_02830 [XNN81619.1]; ACL00S_10645 [XNN79813.1]; ACL00S_08610 [XNN82719.1]; ACL00S_11705 [XNN80010.1]; ACL00S_08650 [XNN82727.1]
CE7 (1): ACL00S_03770 [XNN81800.1]
CE9 (2): ACL00S_15235 (NagA) [XNN80675.1]; ACL00S_16460 (NagA) [XNN80915.1]
CE14 (1): ACL00S_04050 (McA) [XNN81854.1]
CBM5+GH18 (1): ACL00S_04460 [XNN81934.1]
CBM35+CBM35+GH31 (1): ACL00S_05905 [XNN82204.1]
CBM38+GH81+CBM32+CBM32+CBM32 (1): ACL00S_06050 [XNN82230.1]
CBM48+GH13 (5): ACL00S_10275 [XNN79745.1]; ACL00S_04895 (TreZ) [XNN82015.1]; ACL00S_00380 (GlgX) [XNN81144.1]; ACL00S_04905 (GlgX) [XNN82017.1]; ACL00S_10285 (GlgB) [XNN79747.1]
CBM50 (1): ACL00S_05765 [XNN82179.1]
CBM50+CBM50+CBM50+GH184 (1): ACL00S_06915 [XNN82396.1]
CBM63 (1): ACL00S_17455 [XNN82928.1]